L-arginine biosynthesis in Ewingella americana ATCC 33852

Class: Amino-acid biosynthesis. Proteins placed by automatic annotation (unreviewed entries).

Sub-pathway: L-ornithine from N(2)-acetyl-L-ornithine (linear)
Step 1 of 1: acetylornithine deacetylase (EC 3.5.1.16). Genes: argE (GEAM_3780, A0A085G401)
  N(2)-acetyl-L-ornithine + H2O = L-ornithine + acetate [RHEA:15941]

Sub-pathway: N(2)-acetyl-L-ornithine from L-glutamate
Step 1 of 4: amino-acid N-acetyltransferase (EC 2.3.1.1). Genes: argA (GEAM_2947, A0A085G5Z6)
  L-glutamate + acetyl-CoA = N-acetyl-L-glutamate + CoA + H(+) [RHEA:24292]
Step 2 of 4: acetylglutamate kinase (EC 2.7.2.8). Genes: argB (GEAM_3782, A0A085G403)
  N-acetyl-L-glutamate + ATP = N-acetyl-L-glutamyl 5-phosphate + ADP [RHEA:14629]
Step 3 of 4: N-acetyl-gamma-glutamyl-phosphate reductase (EC 1.2.1.38). Genes: argC (GEAM_3781, A0A085G402)
  N-acetyl-L-glutamate 5-semialdehyde + phosphate + NADP(+) = N-acetyl-L-glutamyl 5-phosphate + NADPH + H(+) [RHEA:21588]
Step 4 of 4: acetylornithine transaminase (EC 2.6.1.11); succinyldiaminopimelate transaminase (EC 2.6.1.17). Genes: argD (GEAM_3398, A0A085G540), astC (GEAM_1915, A0A085GA52)
  N(2)-acetyl-L-ornithine + 2-oxoglutarate = N-acetyl-L-glutamate 5-semialdehyde + L-glutamate [RHEA:18049]
  N-succinyl-(2S,6S)-2,6-diaminopimelate + 2-oxoglutarate = (S)-2-succinylamino-6-oxoheptanedioate + L-glutamate [RHEA:11960]

Sub-pathway: carbamoyl phosphate from bicarbonate
Step 1 of 1: carbamoyl-phosphate synthase (glutamine-hydrolyzing) (EC 6.3.5.5). Genes: carA (GEAM_0234, A0A085GPW3)
  hydrogencarbonate + L-glutamine + 2 ATP + H2O = carbamoyl phosphate + L-glutamate + 2 ADP + phosphate + 2 H(+) [RHEA:18633]
  L-glutamine + H2O = L-glutamate + NH4(+) [RHEA:15889]
Step 1 of 1: carbamoyl-phosphate synthase (glutamine-hydrolyzing) (EC 6.3.5.5); carbamoyl-phosphate synthase (ammonia) (EC 6.3.4.16). Genes: carB (GEAM_0235, A0A085GPW4)
  hydrogencarbonate + L-glutamine + 2 ATP + H2O = carbamoyl phosphate + L-glutamate + 2 ADP + phosphate + 2 H(+) [RHEA:18633]
  hydrogencarbonate + NH4(+) + 2 ATP = carbamoyl phosphate + 2 ADP + phosphate + 2 H(+) [RHEA:18029]

Sub-pathway: L-arginine from L-ornithine and carbamoyl phosphate
Step 2 of 3: argininosuccinate synthase (EC 6.3.4.5). Genes: argG (GEAM_3783, A0A085G404)
  L-citrulline + L-aspartate + ATP = 2-(N(omega)-L-arginino)succinate + AMP + diphosphate + H(+) [RHEA:10932]
Step 3 of 3: argininosuccinate lyase (EC 4.3.2.1). Genes: argH (GEAM_3784, A0A085G405)
  2-(N(omega)-L-arginino)succinate = fumarate + L-arginine [RHEA:24020]

Not placed at a step:
Other members. Genes: argR (GEAM_4021, A0A085G2Q0)
